One subsystem of EMBL GEMs Pedobacter glucosidilyticus DSM 23534, a genome-scale metabolic model of Pedobacter glucosidilyticus DSM 23534: 19 reactions and 25 genes.
The model file names no subsystems; reactions are grouped by the subsystem or pathway that their identifiers have in BiGG, VMH, KEGG or MetaCyc, so a group may be only a fragment of its pathway.

1. Alcohol dehydrogenase (ethanol, NADP), EC 1.1.1.1, 1.1.1.184, 1.1.1.2
   Ethanol + Nicotinamide adenine dinucleotide phosphate <=> Acetaldehyde + H+ + Nicotinamide adenine dinucleotide phosphate - reduced  (cytosol)
   Genes: WP_026904895.1

2. Enolase, EC 4.2.1.11
   D-Glycerate 2-phosphate <=> H2O + Phosphoenolpyruvate  (cytosol)
   Genes: WP_026903820.1

3. Pyruvate kinase, EC 2.7.1.40
   ADP + H+ + Phosphoenolpyruvate => ATP + Pyruvate  (cytosol)
   Genes: WP_026905279.1 or WP_026905282.1

4. Glucose-1-phosphatase, EC 3.1.3.10
   D-Glucose 1-phosphate + H2O => D-Glucose + Phosphate  (periplasm)
   Genes: WP_026902672.1

5. Glycine-cleavage complex, EC 1.8.1.4
   Nicotinamide adenine dinucleotide + Dihydrolipolprotein => H+ + Nicotinamide adenine dinucleotide - reduced + Lipoylprotein  (cytosol)
   Genes: WP_026903296.1

6. Hexokinase (D-glucose:ATP), EC 2.7.1.2
   ATP + D-Glucose => ADP + D-Glucose 6-phosphate + H+  (cytosol)
   Genes: WP_026903055.1 or WP_026904936.1 or WP_081659314.1

7. Glucose-6-phosphate isomerase, EC 5.3.1.9
   D-Glucose 6-phosphate <=> D-Fructose 6-phosphate  (cytosol)
   Genes: WP_026905017.1

8. Phosphofructokinase, EC 2.7.1.11
   ATP + D-Fructose 6-phosphate => ADP + D-Fructose 1,6-bisphosphate + H+  (cytosol)
   Genes: WP_026902714.1 or WP_026903014.1

9. Fructose-bisphosphate aldolase, EC 4.1.2.13
   D-Fructose 1,6-bisphosphate <=> Dihydroxyacetone phosphate + Glyceraldehyde 3-phosphate  (cytosol)
   Genes: WP_026904804.1

10. Triose-phosphate isomerase, EC 5.3.1.1
   Dihydroxyacetone phosphate <=> Glyceraldehyde 3-phosphate  (cytosol)
   Genes: WP_026902881.1 or WP_026903659.1

11. Glyceraldehyde-3-phosphate dehydrogenase, EC 1.2.1.59
   Glyceraldehyde 3-phosphate + Nicotinamide adenine dinucleotide + Phosphate <=> 3-Phospho-D-glyceroyl phosphate + H+ + Nicotinamide adenine dinucleotide - reduced  (cytosol)
   Genes: WP_026902879.1 or WP_026903012.1

12. Phosphoglycerate kinase, EC 2.7.2.3
   3-Phospho-D-glycerate + ATP <=> 3-Phospho-D-glyceroyl phosphate + ADP  (cytosol)
   Genes: WP_026902881.1

13. Fructose-bisphosphatase, EC 3.1.3.11
   D-Fructose 1,6-bisphosphate + H2O => D-Fructose 6-phosphate + Phosphate  (cytosol)
   Genes: WP_026903618.1

14. Phosphoglycerate mutase, EC 5.4.2.12
   D-Glycerate 2-phosphate <=> 3-Phospho-D-glycerate  (cytosol)
   Genes: WP_026902614.1 or WP_026902736.1 or WP_026903046.1

15. 1,4-alpha-glucan branching enzyme (glycogen -> bglycogen), EC 2.4.1.18
   Glycogen => Branching glycogen  (cytosol)
   Genes: WP_036691477.1

16. Glycogen debranching enzyme (bglycogen -> glycogen), EC 2.4.1.18
   Branching glycogen => Glycogen  (cytosol)
   Genes: WP_026904947.1

17. Glycogen phosphorylase
   Glycogen + Phosphate => D-Glucose 1-phosphate  (cytosol)
   Genes: WP_036691477.1

18. Glucose-1-phosphate adenylyltransferase, EC 2.7.7.27
   ATP + D-Glucose 1-phosphate + H+ => ADPglucose + Diphosphate  (cytosol)
   Genes: WP_026902672.1

19. Glycogen synthase (ADPGlc), EC 2.4.1.21
   ADPglucose => ADP + Glycogen + H+  (cytosol)
   Genes: WP_026902673.1 or WP_026905129.1

Subsystem: Glycolysis / Gluconeogenesis